L-histidine degradation into L-glutamate in Chitinophaga caeni

Class: Amino-acid degradation. Proteins placed by automatic annotation (unreviewed entries).

Sub-pathway: N-formimidoyl-L-glutamate from L-histidine
Step 1 of 3: histidine ammonia-lyase (EC 4.3.1.3). Genes: hutH (COR50_21045, A0A291R038)
  L-histidine = trans-urocanate + NH4(+) [RHEA:21232]
Step 2 of 3: urocanate hydratase (EC 4.2.1.49). Genes: hutU (COR50_21040, A0A291QZZ5)
  4-imidazolone-5-propanoate = trans-urocanate + H2O [RHEA:13101]

Sub-pathway: L-glutamate from N-formimidoyl-L-glutamate (hydrolase route)
Step 1 of 1: formimidoylglutamase (EC 3.5.3.8). Genes: hutG (COR50_21030, A0A291QZT1)
  N-formimidoyl-L-glutamate + H2O = formamide + L-glutamate [RHEA:22492]
